# Lysine degradation - Buttiauxella sp. 3AFRM03
KEGG pathway buf00310
Organism: Buttiauxella sp. 3AFRM03 (Prokaryotes > Bacteria > Enterobacteria > Buttiauxella)
The steps and any description are KEGG's general ones. This genome's genes are matched to them by orthology.
Class: Metabolism > Amino acid metabolism

Lysine degradation, bacteria, L-lysine => succinate (module M00956, partly present)
1. L-Lysine => Cadaverine. L-Lysine <=> Cadaverine + CO2 (R00462, EC 4.1.1.18). Catalysed by lysine decarboxylase: D8682_09495, D8682_11040.
2. Cadaverine => 5-Aminopentanal. Cadaverine + 2-Oxoglutarate <=> 5-Aminopentanal + L-Glutamate (R12214, EC 2.6.1.82). Catalysed by putrescine aminotransferase: ygjG (D8682_18550).
3. 5-Aminopentanal => 5-Aminopentanoate. 5-Aminopentanal + NAD+ + H2O <=> 5-Aminopentanoate + NADH + H+ (R12215, EC 1.2.1.19). Catalysed by aminobutyraldehyde dehydrogenase: patD (D8682_03245).
4. 5-Aminopentanoate <=> 5-Oxopentanoate. 5-Aminopentanoate + 2-Oxoglutarate <=> 5-Oxopentanoate + L-Glutamate (R02274, EC 2.6.1.48). Catalysed by 4-aminobutyrate aminotransferase / (S)-3-amino-2-methylpropionate transaminase / 5-aminovalerate transaminase: gabT (D8682_24160).
5. 5-Oxopentanoate <=> Glutarate. 5-Oxopentanoate + NAD+ + H2O <=> Glutarate + NADH + H+ (R02401, EC 1.2.1.20). Catalysed by succinate-semialdehyde dehydrogenase / glutarate-semialdehyde dehydrogenase: D8682_04260, D8682_17840.
6. Glutarate + 2-Oxoglutarate => (S)-2-Hydroxyglutarate + Succinate. Reaction R12216. No gene is listed for this step.
7. (S)-2-Hydroxyglutarate => 2-Oxoglutarate. Reaction R12217. No gene is listed for this step.

Further reactions
* Crotonoyl-CoA => (S)-3-Hydroxybutanoyl-CoA. (S)-3-Hydroxybutanoyl-CoA <=> Crotonoyl-CoA + H2O (R03026, EC 4.2.1.17). Catalysed by enoyl-CoA hydratase: D8682_03080; 3-hydroxyacyl-CoA dehydrogenase / enoyl-CoA hydratase / 3-hydroxybutyryl-CoA epimerase: fadJ (D8682_22330); 3-hydroxyacyl-CoA dehydrogenase / enoyl-CoA hydratase / 3-hydroxybutyryl-CoA epimerase / enoyl-CoA isomerase: fadB (D8682_14435).
* (S)-3-Hydroxybutanoyl-CoA <=> Acetoacetyl-CoA. (S)-3-Hydroxybutanoyl-CoA + NAD+ <=> Acetoacetyl-CoA + NADH + H+ (R01975, EC 1.1.1.35). Catalysed by 3-hydroxyacyl-CoA dehydrogenase / enoyl-CoA hydratase / 3-hydroxybutyryl-CoA epimerase: fadJ; 3-hydroxyacyl-CoA dehydrogenase / enoyl-CoA hydratase / 3-hydroxybutyryl-CoA epimerase / enoyl-CoA isomerase: fadB.
* Acetoacetyl-CoA => Acetyl-CoA. 2 Acetyl-CoA <=> CoA + Acetoacetyl-CoA (R00238, EC 2.3.1.9). Catalysed by acetyl-CoA C-acetyltransferase: D8682_19910.
* L-Lysine <=> D-Lysine (R00460, EC 5.1.1.10). Catalysed by amino-acid racemase: D8682_19965.
* Delta1-Piperideine-2-carboxylate => L-Pipecolate. L-Pipecolate + NADP+ <=> Delta1-Piperideine-2-carboxylate + NADPH + H+ (R02203, EC 1.5.1.21). Catalysed by delta1-piperideine-2-carboxylate reductase: D8682_02975.
* 2-Oxoadipate => (R)-2-Hydroxyglutarate. 2-Oxoadipate + Oxygen <=> (R)-2-Hydroxyglutarate + CO2 (R13011, EC 1.13.11.93). Catalysed by 2-oxoadipate dioxygenase/decarboxylase: D8682_01905.
* (R)-2-Hydroxyglutarate <=> 2-Oxoglutarate (R13036, EC 1.1.-.-). Catalysed by (R)-2-hydroxyglutarate dehydrogenase: D8682_25575.
* [Dihydrolipoyllysine-residue succinyltransferase] S-glutaryldihydrolipoyllysine => Glutaryl-CoA. Glutaryl-CoA + Enzyme N6-(dihydrolipoyl)lysine <=> CoA + [Dihydrolipoyllysine-residue succinyltransferase] S-glutaryldihydrolipoyllysine (R02571, EC 2.3.1.61). Catalysed by 2-oxoglutarate dehydrogenase E2 component (dihydrolipoamide succinyltransferase): odhB (D8682_22750).
* Enzyme N6-(dihydrolipoyl)lysine => Enzyme N6-(lipoyl)lysine. Enzyme N6-(dihydrolipoyl)lysine + NAD+ <=> Enzyme N6-(lipoyl)lysine + NADH + H+ (R07618, EC 1.8.1.4). Catalysed by dihydrolipoyl dehydrogenase: lpdA (D8682_11390).
